Pathway: Glyoxylate and dicarboxylate metabolism - Paremcibacter congregatus
KEGG pathway ecog00630
Organism: Paremcibacter congregatus (Prokaryotes > Bacteria > Alphaproteobacteria > Paremcibacter)
Derived from the reference map by orthology, which does not show that the pathway is active here.
Class: Metabolism > Carbohydrate metabolism

Propanoyl-CoA metabolism, propanoyl-CoA => succinyl-CoA (module M00741, complete in this genome):
Step 1: Propanoyl-CoA => (S)-Methylmalonyl-CoA. ATP + Propanoyl-CoA + HCO3- <=> ADP + Orthophosphate + (S)-Methylmalonyl-CoA (R01859, EC 6.4.1.3). Catalysed by propionyl-CoA carboxylase alpha subunit: FIV45_07860; propionyl-CoA carboxylase beta subunit: FIV45_07855.
Step 2: (S)-Methylmalonyl-CoA => (R)-Methylmalonyl-CoA. (R)-Methylmalonyl-CoA <=> (S)-Methylmalonyl-CoA (R02765, EC 5.1.99.1). Catalysed by methylmalonyl-CoA/ethylmalonyl-CoA epimerase: mce (FIV45_10860).
Step 3: (R)-Methylmalonyl-CoA <=> Succinyl-CoA (R00833, EC 5.4.99.2). Catalysed by methylmalonyl-CoA mutase: scpA (FIV45_14920).

Ethylmalonyl pathway (module M00373, partly present):
Step 1: Acetyl-CoA => Acetoacetyl-CoA. 2 Acetyl-CoA <=> CoA + Acetoacetyl-CoA (R00238, EC 2.3.1.9). Catalysed by acetyl-CoA C-acetyltransferase: FIV45_02735, FIV45_03895, FIV45_05540, FIV45_10460, FIV45_10465, FIV45_12435, FIV45_15510.
Step 2: Acetoacetyl-CoA => (R)-3-Hydroxybutanoyl-CoA. (R)-3-Hydroxybutanoyl-CoA + NADP+ <=> Acetoacetyl-CoA + NADPH + H+ (R01977, EC 1.1.1.36). Catalysed by acetoacetyl-CoA reductase: phbB (FIV45_03890).
Step 3: (R)-3-Hydroxybutanoyl-CoA => Crotonoyl-CoA. (R)-3-Hydroxybutanoyl-CoA <=> Crotonoyl-CoA + H2O (R03027, EC 4.2.1.55). Catalysed by 3-hydroxybutyryl-CoA dehydratase: FIV45_01310.
Step 4: Crotonoyl-CoA => (2S)-Ethylmalonyl-CoA. (2S)-Ethylmalonyl-CoA + NADP+ <=> Crotonoyl-CoA + CO2 + NADPH + H+ (R09291, EC 1.3.1.85). Catalysed by crotonyl-CoA carboxylase/reductase: ccrA (FIV45_15325).
Step 5: (2S)-Ethylmalonyl-CoA <=> (2R)-Ethylmalonyl-CoA (R09979, EC 5.1.99.1). Catalysed by methylmalonyl-CoA/ethylmalonyl-CoA epimerase: mce.
Step 6: (2R)-Ethylmalonyl-CoA <=> (2S)-Methylsuccinyl-CoA (R09292, EC 5.4.99.63). Catalysed by ethylmalonyl-CoA mutase: FIV45_15320.
Step 7: (2S)-Methylsuccinyl-CoA => 2-Methylfumaryl-CoA. (2S)-Methylsuccinyl-CoA + Electron-transferring flavoprotein <=> 2-Methylfumaryl-CoA + Reduced electron-transferring flavoprotein (R09293, EC 1.3.8.12). Catalysed by (2S)-methylsuccinyl-CoA dehydrogenase: FIV45_15330.
Step 8: 2-Methylfumaryl-CoA => L-erythro-3-Methylmalyl-CoA. L-erythro-3-Methylmalyl-CoA <=> 2-Methylfumaryl-CoA + H2O (R05076, EC 4.2.1.148). Catalysed by 2-methylfumaryl-CoA hydratase: FIV45_00800.
Step 9: L-erythro-3-Methylmalyl-CoA => Propanoyl-CoA + Glyoxylate. Propanoyl-CoA + Glyoxylate <=> L-erythro-3-Methylmalyl-CoA (R00934, EC 4.1.3.24). Catalysed by malyl-CoA/(S)-citramalyl-CoA lyase: FIV45_00610.
Step 10: Glyoxylate <=> L-Malyl-CoA. L-Malyl-CoA <=> Acetyl-CoA + Glyoxylate (R00473, EC 4.1.3.24). Catalysed by malyl-CoA/(S)-citramalyl-CoA lyase: FIV45_00610.
Step 11: L-Malyl-CoA => (S)-Malate. Reaction R10612. No gene is listed for this step.
Step 12: From the product of step 9: Propanoyl-CoA => (S)-Methylmalonyl-CoA. Reaction R01859 (FIV45_07860, FIV45_07855), as in step 1 of module M00741.
Step 13: (S)-Methylmalonyl-CoA => (R)-Methylmalonyl-CoA. Reaction R02765 (mce), as in step 2 of module M00741.
Step 14: (R)-Methylmalonyl-CoA => Succinyl-CoA. Reaction R00833 (scpA), as in step 3 of module M00741.

Glyoxylate cycle (module M00012, partly present):
Step 1: Acetyl-CoA + Oxaloacetate <=> Citrate. Citrate + CoA <=> Acetyl-CoA + H2O + Oxaloacetate (R00351, EC 2.3.3.1). Catalysed by citrate synthase: gltA (FIV45_10730).
Step 2: Citrate <=> cis-Aconitate. Citrate <=> cis-Aconitate + H2O (R01325, EC 4.2.1.3). Catalysed by aconitate hydratase A / 2-methylisocitrate dehydratase: acnA (FIV45_16420).
Step 3: cis-Aconitate <=> Isocitrate. Isocitrate <=> cis-Aconitate + H2O (R01900, EC 4.2.1.3). Catalysed by aconitate hydratase A / 2-methylisocitrate dehydratase: acnA.
Step 4: Isocitrate => Glyoxylate. Reaction R00479. No gene is listed for this step.
Step 5: Acetyl-CoA + Glyoxylate => (S)-Malate. (S)-Malate + CoA <=> Acetyl-CoA + H2O + Glyoxylate (R00472, EC 2.3.3.9). Catalysed by malate synthase: FIV45_11165. Alternatively: Reaction R00473 (FIV45_00610), as in step 10 of module M00373. Then: L-Malyl-CoA + H2O <=> (S)-Malate + CoA (R10612). No gene is listed for this reaction.
Step 6: (S)-Malate <=> Oxaloacetate. (S)-Malate + NAD+ <=> Oxaloacetate + NADH + H+ (R00342, EC 1.1.1.37). Catalysed by malate dehydrogenase: mdh (FIV45_00840).

Further reactions:
2-Phosphoglycolate => Glycolate. 2-Phosphoglycolate + H2O <=> Glycolate + Orthophosphate (R01334, EC 3.1.3.18). Catalysed by phosphoglycolate phosphatase: FIV45_04645, FIV45_06985.
Glyoxylate + L-Glutamate => 2-Oxoglutarate + Glycine. Glycine + 2-Oxoglutarate <=> Glyoxylate + L-Glutamate (R00372, EC 2.6.1.44). Catalysed by alanine-glyoxylate transaminase / serine-glyoxylate transaminase / serine-pyruvate transaminase: FIV45_16505.
Glyoxylate => Glycine. L-Alanine + Glyoxylate <=> Pyruvate + Glycine (R00369, EC 2.6.1.44). Catalysed by alanine-glyoxylate transaminase / serine-glyoxylate transaminase / serine-pyruvate transaminase: FIV45_16505.
Glycine => L-Serine. 5,10-Methylenetetrahydrofolate + Glycine + H2O <=> Tetrahydrofolate + L-Serine (R00945, EC 2.1.2.1). Catalysed by glycine hydroxymethyltransferase: FIV45_09000.
L-Serine + Glyoxylate <=> Hydroxypyruvate + Glycine (R00588, EC 2.6.1.45). Catalysed by alanine-glyoxylate transaminase / serine-glyoxylate transaminase / serine-pyruvate transaminase: FIV45_16505.
Hydroxypyruvate => D-Glycerate. D-Glycerate + NAD+ <=> Hydroxypyruvate + NADH + H+ (R01388, EC 1.1.1.26, 1.1.1.81). Catalysed by glyoxylate reductase: FIV45_18285; glyoxylate/hydroxypyruvate reductase: FIV45_07685.
Hydroxypyruvate => D-Glycerate. D-Glycerate + NADP+ <=> Hydroxypyruvate + NADPH + H+ (R01392, EC 1.1.1.79, 1.1.1.81). Catalysed by glyoxylate/hydroxypyruvate reductase: FIV45_07685.
Glycine => Ammonia. Glycine + Tetrahydrofolate + NAD+ <=> 5,10-Methylenetetrahydrofolate + Ammonia + CO2 + NADH + H+ (R01221, EC 1.4.1.27). Catalysed by glycine cleavage system P protein (glycine dehydrogenase) subunit 1: FIV45_13960; glycine cleavage system P protein (glycine dehydrogenase) subunit 2: FIV45_13965; dihydrolipoyl dehydrogenase: FIV45_00865, lpdA (FIV45_07360), lpdA (FIV45_08460); glycine cleavage system T protein (aminomethyltransferase): gcvT (FIV45_13950); glycine cleavage system H protein: gcvH (FIV45_13955).
Formate <=> CO2. Formate + NAD+ <=> H+ + CO2 + NADH (R00519, EC 1.17.1.9). Catalysed by formate dehydrogenase major subunit: FIV45_14090; formate dehydrogenase iron-sulfur subunit: FIV45_14095; formate dehydrogenase subunit gamma: FIV45_14100.
Glycolate <=> Glyoxylate. Glycolate + NADP+ <=> Glyoxylate + NADPH + H+ (R00465, EC 1.1.1.79). Catalysed by glyoxylate/hydroxypyruvate reductase: FIV45_07685.
Glycolate <=> Glyoxylate. Glycolate + NAD+ <=> Glyoxylate + NADH + H+ (R00717, EC 1.1.1.26). Catalysed by glyoxylate reductase: FIV45_18285.
L-Glutamate => L-Glutamine. ATP + L-Glutamate + Ammonia <=> ADP + Orthophosphate + L-Glutamine (R00253, EC 6.3.1.2). Catalysed by glutamine synthetase: FIV45_11450, glnA (FIV45_13200).
Acetate => Acetyl-CoA. ATP + Acetate + CoA <=> AMP + Diphosphate + Acetyl-CoA (R00235, EC 6.2.1.1). Catalysed by acetyl-CoA synthetase: acs (FIV45_11540).
4-Hydroxy-2-oxoglutarate <=> Pyruvate + Glyoxylate (R00470, EC 4.1.3.42). Catalysed by 2-dehydro-3-deoxyphosphogluconate aldolase / (4S)-4-hydroxy-2-oxoglutarate aldolase: eda (FIV45_02290), FIV45_02315, eda (FIV45_17160).
N-Formylderivatives => Formate. N-Formyl-L-glutamate + H2O <=> Formate + L-Glutamate (R00525, EC 3.5.1.68). Catalysed by N-formylglutamate deformylase: hutG (FIV45_00575).
N-Formylderivatives => Formate. 10-Formyltetrahydrofolate + H2O <=> Formate + Tetrahydrofolate (R00944, EC 3.5.1.10). Catalysed by formyltetrahydrofolate deformylase: purU (FIV45_16650).

Modules complete in this genome:
Propanoyl-CoA metabolism, propanoyl-CoA => succinyl-CoA (M00741)
Glycine cleavage system (M00621)
